Pentose phosphate pathway in Penicillium camemberti FM 013

Class: Carbohydrate degradation. Proteins placed by automatic annotation (unreviewed entries).

Sub-pathway: D-ribose 5-phosphate from D-ribulose 5-phosphate (non-oxidative stage)
Step 1 of 1: ribose-5-phosphate isomerase (EC 5.3.1.6). Genes: PCAMFM013_S026g000118 (A0A0G4PPV2)
  aldehydo-D-ribose 5-phosphate = D-ribulose 5-phosphate [RHEA:14657]

Sub-pathway: D-glyceraldehyde 3-phosphate and beta-D-fructose 6-phosphate from D-ribose 5-phosphate and D-xylulose 5-phosphate (non-oxidative stage)
Step 2 of 3: transaldolase (EC 2.2.1.2). Genes: PCAMFM013_S003g000456 (A0A0G4P018), PCAMFM013_S015g000297 (A0A0G4PH91), PCAMFM013_S018g000119 (A0A0G4PJT2)
  D-sedoheptulose 7-phosphate + D-glyceraldehyde 3-phosphate = D-erythrose 4-phosphate + beta-D-fructose 6-phosphate [RHEA:17053]

Sub-pathway: D-ribulose 5-phosphate from D-glucose 6-phosphate (oxidative stage)
Step 1 of 3: glucose-6-phosphate dehydrogenase (NADP(+)) (EC 1.1.1.49); glucose-6-phosphate dehydrogenase [NAD(P)(+)] (EC 1.1.1.363). Genes: PCAMFM013_S004g000515 (A0A0G4P2P0)
  D-glucose 6-phosphate + NADP(+) = 6-phospho-D-glucono-1,5-lactone + NADPH + H(+) [RHEA:15841]
Step 2 of 3: 6-phosphogluconolactonase (EC 3.1.1.31). Genes: PCAMFM013_S014g000290 (A0A0G4PGD6)
  6-phospho-D-glucono-1,5-lactone + H2O = 6-phospho-D-gluconate + H(+) [RHEA:12556]
Step 3 of 3: phosphogluconate dehydrogenase (NADP(+)-dependent, decarboxylating) (EC 1.1.1.44). Genes: PCAMFM013_S009g000116 (A0A0G4PA31), PCAMFM013_S011g000313 (A0A0G4PDI9)
  6-phospho-D-gluconate + NADP(+) = D-ribulose 5-phosphate + CO2 + NADPH [RHEA:10116]

Sub-pathway: D-xylulose 5-phosphate from D-ribulose 5-phosphate (non-oxidative stage)
Step 1 of 1: ribulose-phosphate 3-epimerase (EC 5.1.3.1). Genes: PCAMFM013_S012g000052 (A0A0G4PDM8)
  D-ribulose 5-phosphate = D-xylulose 5-phosphate [RHEA:13677]
